# A0A8I5ZWY7
Organism: Rattus norvegicus (translated from human by orthology)
Evidence: text mining, prediction, high-throughput screens or automatic expansion of pathway diagrams; not curated as such by hand
Identifier: A0A8I5ZWY7

Text-mined or predicted regulation:
Transcription factors without a cited paper, each regulates transcription of A0A8I5ZWY7: A6IXY6, Myc [ENCODE-proximal]; E2f4, Egr1, Ets1, Tfap2c [PAZAR, DoRothEA confidence D]; Foxp2, Mynn, Six5, Srebf1, Srebf2, Thap1 [ReMap, DoRothEA confidence D]